AGORA2 Caecibacter massiliensis DSM 100188: Butanoate metabolism
Organism: Caecibacter massiliensis DSM 100188
6 reactions and 11 genes.

1. Vinylacetyl-CoA delta3-delta2-isomerase (3BTCOAI), EC 5.3.3.3
   3-Butenoyl-CoA ⇌ crotonoyl-CoA(4-)  (cytosol)
   Genes: BQ2660_RS06525 or BQ2660_RS08665 or BQ2660_RS06405

2. acyl-CoA dehydrogenase (butanoyl-CoA) (ACOAD1f), EC 1.3.3.6, 1.3.8.1, 1.3.8.7
   Butanoyl-CoA + FAD ⇌ crotonoyl-CoA(4-) + FADH2  (cytosol)
   Genes: (BQ2660_RS10080 or BQ2660_RS09505) or (BQ2660_RS06450 or BQ2660_RS06515)

3. R R butanediol dehydrogenase (BTDD_RR), EC 1.1.1.4
   R R 2 3 Butanediol + NAD+ ⇌ (R)-Acetoin + H+ + NADH  (cytosol)
   Genes: BQ2660_RS06935

4. acetoin dehydrogenase complex (ACTNDH), EC 2.3.1.190
   (R)-Acetoin + CoA + NAD+ ⇌ Acetaldehyde + Acetyl-CoA + H+ + NADH  (cytosol)
   Genes: BQ2660_RS07415 or BQ2660_RS07420

5. acetoacetyl-CoA reductase (PHPB2), EC 1.1.1.36
   Acetoacetyl-CoA + H+ + NADPH ⇌ (S)-3-hydroxybutanoyl-CoA(4-) + NADP+  (cytosol)
   Genes: BQ2660_RS10380

6. (S,S)-Butane-2,3-diol:NAD+ oxidoreductase (SBTDOX), EC 1.1.1.76
   (S,S)-2,3-Butanediol + NAD+ ⇌ (S)-Acetoin + H+ + NADH  (cytosol)
   Genes: BQ2660_RS06935

Genes: BQ2660_RS06525, BQ2660_RS08665, BQ2660_RS06405, BQ2660_RS10080, BQ2660_RS09505, BQ2660_RS06450, BQ2660_RS06515, BQ2660_RS07415, BQ2660_RS07420, BQ2660_RS06935, BQ2660_RS10380